A KEGG organism pathway
Organism: Amborella trichopoda (Eukaryotes > Plants > Basal angiosperms > Amborella family)
The steps and any description are KEGG's general ones. This genome's genes are matched to them by orthology.

Reaction sequence 1:
(1) Uracil <=> 5,6-Dihydrouracil. 5,6-Dihydrouracil + NADP+ <=> Uracil + NADPH + H+ (R00978, EC 1.3.1.2). Catalysed by dihydropyrimidine dehydrogenase (NADP+): PYD1 (18439578).
(2) 5,6-Dihydrouracil <=> 3-Ureidopropionate. 5,6-Dihydrouracil + H2O <=> 3-Ureidopropionate (R02269, EC 3.5.2.2). Catalysed by dihydropyrimidinase: PYD2 (18426126).
(3) 3-Ureidopropionate => beta-Alanine. 3-Ureidopropionate + H2O <=> beta-Alanine + CO2 + Ammonia (R00905, EC 3.5.1.6). Catalysed by beta-ureidopropionase: BETA-UP (18442656).
(4) New starting compound: Thymine <=> (R)-5,6-Dihydrothymine. (R)-5,6-Dihydrothymine + NADP+ <=> Thymine + NADPH + H+ (R01415, EC 1.3.1.2). Catalysed by dihydropyrimidine dehydrogenase (NADP+): PYD1.
(5) (R)-5,6-Dihydrothymine <=> (R)-3-Ureidoisobutyrate. (R)-5,6-Dihydrothymine + H2O <=> (R)-3-Ureidoisobutyrate (R03055, EC 3.5.2.2). Catalysed by dihydropyrimidinase: PYD2.
(6) (R)-3-Ureidoisobutyrate => (R)-3-Amino-2-methylpropanoate. (R)-3-Ureidoisobutyrate + H2O <=> (R)-3-Amino-2-methylpropanoate + CO2 + Ammonia (R04666, EC 3.5.1.6). Catalysed by beta-ureidopropionase: BETA-UP.

Reaction sequence 2:
(1) UDP => dUDP. dUDP + Thioredoxin disulfide + H2O <=> Thioredoxin + UDP (R02018, EC 1.17.4.1). Catalysed by ribonucleoside-diphosphate reductase subunit M1: 18436844; ribonucleoside-diphosphate reductase subunit M2: TSO2 (18438090), RNR2A (18440599).
(2) dUDP <=> dUTP. ATP + dUDP <=> ADP + dUTP (R02331, EC 2.7.4.6). Catalysed by nucleoside-diphosphate kinase: NDPK1 (18429227), 18441849.
(3) dUTP => dUMP. dUTP + H2O <=> dUMP + Diphosphate (R02100, EC 3.6.1.23). Catalysed by dUTP diphosphatase: DUT1 (18438382).
(4) dUMP => dTMP. dUMP + 5,10-Methylenetetrahydrofolate <=> Dihydrofolate + dTMP (R02101, EC 2.1.1.45). Catalysed by dihydrofolate reductase / thymidylate synthase: 18437260.
(5) dTMP => dTDP. ATP + dTMP <=> ADP + dTDP (R02094, EC 2.7.4.9). Catalysed by dTMP kinase: ZEU1 (18432026).
(6) dTDP <=> dTTP. ATP + dTDP <=> ADP + dTTP (R02093, EC 2.7.4.6). Catalysed by nucleoside-diphosphate kinase: NDPK1, 18441849.

Reaction sequence 3:
(1) UMP <=> UDP. ATP + UMP <=> ADP + UDP (R00158, EC 2.7.4.14, 2.7.4.22). Catalysed by uridylate kinase: 18444374; UMP-CMP kinase: 18428724.
(2) UDP <=> UTP. ATP + UDP <=> ADP + UTP (R00156, EC 2.7.4.6). Catalysed by nucleoside-diphosphate kinase: NDPK1, 18441849.
(3) UTP => CTP. ATP + UTP + Ammonia <=> ADP + Orthophosphate + CTP (R00571, EC 6.3.4.2). Catalysed by CTP synthase: 18445112, 18448968. Alternatively: ATP + UTP + L-Glutamine + H2O <=> ADP + Orthophosphate + CTP + L-Glutamate (R00573, EC 6.3.4.2). Catalysed by CTP synthase: 18445112, 18448968.
(4) CTP <=> CDP. ATP + CDP <=> ADP + CTP (R00570, EC 2.7.4.6). Catalysed by nucleoside-diphosphate kinase: NDPK1, 18441849.

Reaction sequence 4:
(1) ADP => dADP. dADP + Thioredoxin disulfide + H2O <=> Thioredoxin + ADP (R02017, EC 1.17.4.1). Catalysed by ribonucleoside-diphosphate reductase subunit M1: 18436844; ribonucleoside-diphosphate reductase subunit M2: TSO2, RNR2A.
(2) dADP => dATP. ATP + dADP <=> ADP + dATP (R01137, EC 2.7.4.6). Catalysed by nucleoside-diphosphate kinase: NDPK1, 18441849.
(3) New starting compound: GDP => dGDP. dGDP + Thioredoxin disulfide + H2O <=> GDP + Thioredoxin (R02019, EC 1.17.4.1). Catalysed by ribonucleoside-diphosphate reductase subunit M1: 18436844; ribonucleoside-diphosphate reductase subunit M2: TSO2, RNR2A.
(4) dGDP => dGTP. ATP + dGDP <=> ADP + dGTP (R01857, EC 2.7.4.6). Catalysed by nucleoside-diphosphate kinase: NDPK1, 18441849.
(5) New starting compound: CDP => dCDP. dCDP + Thioredoxin disulfide + H2O <=> Thioredoxin + CDP (R02024, EC 1.17.4.1). Catalysed by ribonucleoside-diphosphate reductase subunit M1: 18436844; ribonucleoside-diphosphate reductase subunit M2: TSO2, RNR2A.
(6) dCDP <=> dCTP. ATP + dCDP <=> ADP + dCTP (R02326, EC 2.7.4.6). Catalysed by nucleoside-diphosphate kinase: NDPK1, 18441849.
(7) New starting compound: UDP => dUDP. Reaction R02018 (18436844, TSO2, RNR2A), as in step 1 of reaction sequence 2.
(8) dUDP <=> dUTP. Reaction R02331 (NDPK1, 18441849), as in step 2 of reaction sequence 2.

Further reactions:
  L-Glutamine => Carbamoyl phosphate. 2 ATP + L-Glutamine + HCO3- + H2O <=> 2 ADP + Orthophosphate + L-Glutamate + Carbamoyl phosphate (R00575, EC 6.3.5.5). Catalysed by carbamoyl-phosphate synthase large subunit: CARB (18438160); carbamoyl-phosphate synthase small subunit: CARA (18444208).
  Carbamoyl phosphate => N-Carbamoyl-L-aspartate. Carbamoyl phosphate + L-Aspartate <=> Orthophosphate + N-Carbamoyl-L-aspartate (R01397, EC 2.1.3.2). Catalysed by aspartate carbamoyltransferase catalytic subunit: PYRB (18444321).
  N-Carbamoyl-L-aspartate <=> (S)-Dihydroorotate. (S)-Dihydroorotate + H2O <=> N-Carbamoyl-L-aspartate (R01993, EC 3.5.2.3). Catalysed by dihydroorotase: PYR4 (18448905).
  (S)-Dihydroorotate <=> Orotate. (S)-Dihydroorotate + Quinone <=> Orotate + Hydroquinone (R01868, EC 1.3.5.2). Catalysed by dihydroorotate dehydrogenase: 18437534.
  Orotate + 5-Phospho-alpha-D-ribose 1-diphosphate <=> Orotidine 5'-phosphate. Orotidine 5'-phosphate + Diphosphate <=> Orotate + 5-Phospho-alpha-D-ribose 1-diphosphate (R01870, EC 2.4.2.10). Catalysed by uridine monophosphate synthetase: 18443733.
  Orotidine 5'-phosphate => UMP. Orotidine 5'-phosphate <=> UMP + CO2 (R00965, EC 4.1.1.23). Catalysed by uridine monophosphate synthetase: 18443733.
  Uracil => UMP. UMP + Diphosphate <=> Uracil + 5-Phospho-alpha-D-ribose 1-diphosphate (R00966, EC 2.4.2.9). Catalysed by uracil phosphoribosyltransferase: UPP (18436299).
  UMP => Uridine. UMP + H2O <=> Uridine + Orthophosphate (R00963, EC 3.1.3.5). Catalysed by 5'/3'-nucleotidase: 18443609, 18448783.
  Uridine => UMP. ATP + Uridine <=> ADP + UMP (R00964, EC 2.7.1.48). Catalysed by uridine kinase: 18434024, 18438182, 18442756, UKL4 (18447528).
  Uracil <=> Pseudouridine 5'-phosphate. Uracil + D-Ribose 5-phosphate <=> Pseudouridine 5'-phosphate + H2O (R01055, EC 4.2.1.70). Catalysed by pseudouridylate synthase: 18447596.
  Uridine => UMP. UTP + Uridine <=> UDP + UMP (R00967). Catalysed by uridine kinase: 18434024, 18438182, 18442756, UKL4.
  Uridine => UMP. GTP + Uridine <=> GDP + UMP (R00968, EC 2.7.1.48). Catalysed by uridine kinase: 18434024, 18438182, 18442756, UKL4.
  Uridine => UMP. ITP + Uridine <=> IDP + UMP (R00970). Catalysed by uridine kinase: 18434024, 18438182, 18442756, UKL4.
  Uridine => Uracil. Uridine + H2O <=> Uracil + D-Ribose (R01080, EC 3.2.2.3). Catalysed by uridine nucleosidase: URH1 (18441321), URH2 (18448600).
  Uridine => UMP. dGTP + Uridine <=> dGDP + UMP (R01880). Catalysed by uridine kinase: 18434024, 18438182, 18442756, UKL4.
  Uridine => UMP. dTTP + Uridine <=> dTDP + UMP (R02097). Catalysed by uridine kinase: 18434024, 18438182, 18442756, UKL4.
  Uridine => UMP. dCTP + Uridine <=> dCDP + UMP (R02327). Catalysed by uridine kinase: 18434024, 18438182, 18442756, UKL4.
  Uridine => UMP. dUTP + Uridine <=> dUDP + UMP (R02332). Catalysed by uridine kinase: 18434024, 18438182, 18442756, UKL4.
  UDP => UMP. UDP + H2O <=> UMP + Orthophosphate (R00155, EC 3.6.1.5). Catalysed by apyrase: 18422232, 18425173; apyrase: 18433580.
  dUMP => dUDP. ATP + dUMP <=> ADP + dUDP (R02098, EC 2.7.4.9). Catalysed by dTMP kinase: ZEU1.
  dUMP => Deoxyuridine. dUMP + H2O <=> Deoxyuridine + Orthophosphate (R02102, EC 3.1.3.5, 3.1.3.89). Catalysed by 5'/3'-nucleotidase: 18443609, 18448783; 5'-deoxynucleotidase: 18434822, 18435356.
  dTMP => Thymidine. dTMP + H2O <=> Thymidine + Orthophosphate (R01569, EC 3.1.3.5, 3.1.3.89). Catalysed by 5'/3'-nucleotidase: 18443609, 18448783; 5'-deoxynucleotidase: 18434822, 18435356.
  dTDP => dTMP. dTDP + H2O <=> dTMP + Orthophosphate (R02092, EC 3.6.1.5). Catalysed by apyrase: 18422232, 18425173; apyrase: 18433580.
  dTTP => dTDP. dTTP + H2O <=> dTDP + Orthophosphate (R02095, EC 3.6.1.5). Catalysed by apyrase: 18422232, 18425173; apyrase: 18433580.
  dTTP => dTMP. dTTP + H2O <=> dTMP + Diphosphate (R11323, EC 3.6.1.9). Catalysed by ectonucleotide pyrophosphatase/phosphodiesterase family member 1/3: 18421902.
  UTP => UDP. UTP + H2O <=> UDP + Orthophosphate (R00159, EC 3.6.1.5). Catalysed by apyrase: 18422232, 18425173; apyrase: 18433580.
  UTP => UMP. UTP + H2O <=> UMP + Diphosphate (R00662, EC 3.6.1.9). Catalysed by ectonucleotide pyrophosphatase/phosphodiesterase family member 1/3: 18421902.
  CTP => CMP. CTP + H2O <=> CMP + Diphosphate (R00515, EC 3.6.1.9). Catalysed by ectonucleotide pyrophosphatase/phosphodiesterase family member 1/3: 18421902.
  Cytidine => CMP. ATP + Cytidine <=> ADP + CMP (R00513, EC 2.7.1.48). Catalysed by uridine kinase: 18434024, 18438182, 18442756, UKL4.
  CMP => Cytidine. CMP + H2O <=> Cytidine + Orthophosphate (R00511, EC 3.1.3.5, 3.1.3.91). Catalysed by 5'/3'-nucleotidase: 18443609, 18448783; 7-methylguanosine nucleotidase: 18421622.
  Cytidine => CMP. UTP + Cytidine <=> UDP + CMP (R00516). Catalysed by uridine kinase: 18434024, 18438182, 18442756, UKL4.
  CMP <=> CDP. ATP + CMP <=> ADP + CDP (R00512, EC 2.7.4.14). Catalysed by UMP-CMP kinase: 18428724.
  CDP => CMP. CDP + H2O <=> CMP + Orthophosphate (R00514, EC 3.6.1.5). Catalysed by apyrase: 18422232, 18425173; apyrase: 18433580.
  dCTP => dCMP. dCTP + H2O <=> dCMP + Diphosphate (R01668, EC 3.6.1.12). Catalysed by dCTP diphosphatase: 18434935, 18438491, 18447181, 18447991, 18447993, 18447994.
  dCMP => dUMP. dCMP + H2O <=> dUMP + Ammonia (R01663, EC 3.5.4.12). Catalysed by dCMP deaminase: 18438093.
  dCMP => Deoxycytidine. dCMP + H2O <=> Deoxycytidine + Orthophosphate (R01664, EC 3.1.3.5, 3.1.3.89). Catalysed by 5'/3'-nucleotidase: 18443609, 18448783; 5'-deoxynucleotidase: 18434822, 18435356.
  dCMP <=> dCDP. ATP + dCMP <=> ADP + dCDP (R01665, EC 2.7.4.14). Catalysed by UMP-CMP kinase: 18428724.
  2'-Deoxy-5-hydroxymethylcytidine-5'-diphosphate => 2'-Deoxy-5-hydroxymethylcytidine-5'-triphosphate. 2'-Deoxy-5-hydroxymethylcytidine-5'-diphosphate + ATP <=> 2'-Deoxy-5-hydroxymethylcytidine-5'-triphosphate + ADP (R00139, EC 2.7.4.6). Catalysed by nucleoside-diphosphate kinase: NDPK1, 18441849.
  Deoxycytidine => Deoxyuridine. Deoxycytidine + H2O <=> Deoxyuridine + Ammonia (R02485, EC 3.5.4.5). Catalysed by cytidine deaminase: 18444764.
  Cytidine => CMP. GTP + Cytidine <=> GDP + CMP (R00517, EC 2.7.1.48). Catalysed by uridine kinase: 18434024, 18438182, 18442756, UKL4.
  Cytidine => CMP. dATP + Cytidine <=> dADP + CMP (R01548). Catalysed by uridine kinase: 18434024, 18438182, 18442756, UKL4.
  Cytidine => Uridine. Cytidine + H2O <=> Uridine + Ammonia (R01878, EC 3.5.4.5). Catalysed by cytidine deaminase: 18444764.
  Cytidine => CMP. dGTP + Cytidine <=> dGDP + CMP (R02091). Catalysed by uridine kinase: 18434024, 18438182, 18442756, UKL4.
  Cytidine => CMP. dCTP + Cytidine <=> dCDP + CMP (R02371). Catalysed by uridine kinase: 18434024, 18438182, 18442756, UKL4.
  Cytidine => CMP. dUTP + Cytidine <=> dUDP + CMP (R02372). Catalysed by uridine kinase: 18434024, 18438182, 18442756, UKL4.
  CTP => CDP. CTP + H2O <=> CDP + Orthophosphate (R00569, EC 3.6.1.5). Catalysed by apyrase: 18422232, 18425173; apyrase: 18433580.
  3'-UMP => Uridine. 3'-UMP + H2O <=> Uridine + Orthophosphate (R01877, EC 3.1.3.6). Catalysed by 5'/3'-nucleotidase: 18443609, 18448783.
  3'-CMP => Cytidine. 3'-CMP + H2O <=> Cytidine + Orthophosphate (R02370, EC 3.1.3.6). Catalysed by 5'/3'-nucleotidase: 18443609, 18448783.

Name of this pathway: Pyrimidine metabolism - Amborella trichopoda
KEGG pathway atr00240
Class: Metabolism > Nucleotide metabolism

Modules complete in this genome:
  Pyrimidine degradation, uracil => beta-alanine, thymine => 3-aminoisobutanoate (M00046)
  Pyrimidine ribonucleotide biosynthesis, UMP => UDP/UTP,CDP/CTP (M00052)
  Deoxyribonucleotide biosynthesis, ADP/GDP/CDP/UDP => dATP/dGTP/dCTP/dUTP (M00053)
  Pyrimidine deoxyribonucleotide biosynthesis, UDP => dTTP (M00938)
